Organism: Sulfurovum indicum. Proteins placed by automatic annotation (unreviewed entries).

Other members. Genes: IMZ28_03280 (A0A7M1S5B6)

Pathway: L-methionine biosynthesis via salvage pathway (amino-acid biosynthesis) in Sulfurovum indicum.
